Upstream protein: GAN
Organism: Homo sapiens
Modification: phosphorylation
Evidence: text mining, prediction, high-throughput screens or automatic expansion of pathway diagrams; not curated as such by hand; the effect may be indirect
Protein name: Gigaxonin

Proteins and sites reported downstream:
- RPTOR: Ser606 [REACH; PMID 32664346]